# Protein biosynthesis > ribosome biogenesis > large ribosomal subunit (LSU) > LSU processome > 60S ribosomal subunit cytoplasmic maturation > maturation factor (OLI2)

Organism: Salvia bowleyana
Source: MapMan bin assignment (PLAZA 5.0)

Genes assigned to this bin (1):
- SalBow5G1153

Identifier: 17.1.2.2.3.6
Parent bin: Protein biosynthesis > ribosome biogenesis > large ribosomal subunit (LSU) > LSU processome > 60S ribosomal subunit cytoplasmic maturation
